Organism: Streptomyces spongiae. Proteins placed by automatic annotation (unreviewed entries).

Sub-pathway: D-ribose 5-phosphate from beta-D-ribopyranose
Step 1 of 2: D-ribose pyranase (EC 5.4.99.62). Genes: rbsD (FNH08_46310, A0A5N8XY59)
  beta-D-ribopyranose = beta-D-ribofuranose [RHEA:25432]
Step 2 of 2: ribokinase (EC 2.7.1.15). Genes: rbsK (FNH08_46315, A0A5N8XY68)
  D-ribose + ATP = D-ribose 5-phosphate + ADP + H(+) [RHEA:13697]

Pathway: D-ribose degradation (carbohydrate metabolism) in Streptomyces spongiae.
